MapMan bin: Phytohormone action > cytokinin > biosynthesis > cytokinin phosphoribohydrolase
Species: Triticum turgidum
Database: MapMan bin assignment (PLAZA 5.0)
Identifier: 11.4.1.2
Parent bin: Phytohormone action > cytokinin > biosynthesis

Genes assigned to this bin (21):
TRITD1Av1G098830, TRITD1Av1G205050, TRITD1Av1G227690, TRITD1Bv1G101480, TRITD1Bv1G195160, TRITD2Av1G225360, TRITD2Bv1G187620, TRITD3Av1G168590, TRITD3Bv1G146720, TRITD4Av1G195690, TRITD4Av1G208130, TRITD4Av1G226840, TRITD4Bv1G010040, TRITD4Bv1G150900, TRITD4Bv1G179850, TRITD5Av1G189820, TRITD5Av1G189970, TRITD5Bv1G181750, TRITD5Bv1G181760, TRITD5Bv1G181870, TRITD5Bv1G251600
